A KEGG organism pathway
Organism: Methanoregula formicica (Prokaryotes > Archaea > Methanobacteriota > Methanoregula)
Projected from a reference pathway through KEGG orthologs, so not all of it need apply to this organism.

## Reactions
  Glycerone phosphate => sn-Glycerol 1-phosphate. sn-Glycerol 1-phosphate + NAD+ <=> Glycerone phosphate + NADH + H+ (R05679, EC 1.1.1.261). Catalysed by glycerol-1-phosphate dehydrogenase [NAD(P)+]: Metfor_0992.
  sn-Glycerol 1-phosphate => 3-(O-Geranylgeranyl)-sn-glycerol 1-phosphate. Geranylgeranyl diphosphate + sn-Glycerol 1-phosphate <=> Diphosphate + 3-(O-Geranylgeranyl)-sn-glycerol 1-phosphate (R04158, EC 2.5.1.41). Catalysed by phosphoglycerol geranylgeranyltransferase: Metfor_2140.
  3-(O-Geranylgeranyl)-sn-glycerol 1-phosphate => 2,3-Bis-(O-geranylgeranyl)-sn-glycerol 1-phosphate. Geranylgeranyl diphosphate + 3-(O-Geranylgeranyl)-sn-glycerol 1-phosphate <=> Diphosphate + 2,3-Bis-(O-geranylgeranyl)-sn-glycerol 1-phosphate (R04520, EC 2.5.1.42). Catalysed by geranylgeranylglycerol-phosphate geranylgeranyltransferase: Metfor_1133.
  2,3-Bis-(O-geranylgeranyl)-sn-glycerol 1-phosphate => CDP-2,3-bis-(O-geranylgeranyl)-sn-glycerol. CTP + 2,3-Bis-(O-geranylgeranyl)-sn-glycerol 1-phosphate <=> Diphosphate + CDP-2,3-bis-(O-geranylgeranyl)-sn-glycerol (R08966, EC 2.7.7.67). Catalysed by CDP-2,3-bis-(O-geranylgeranyl)-sn-glycerol synthase: Metfor_2119.
  2,3-Bis-(O-geranylgeranyl)-sn-glycerol 1-phosphate => 2,3-Bis-(O-phytanyl)-sn-glycerol 1-phosphate. 2,3-Bis-(O-phytanyl)-sn-glycerol 1-phosphate + 8 NAD+ <=> 2,3-Bis-(O-geranylgeranyl)-sn-glycerol 1-phosphate + 8 NADH + 8 H+ (R10325, EC 1.3.1.101). Catalysed by digeranylgeranylglycerophospholipid reductase: Metfor_1011.
  2,3-Bis-(O-geranylgeranyl)-sn-glycerol 1-phosphate => 2,3-Bis-(O-phytanyl)-sn-glycerol 1-phosphate. 2,3-Bis-(O-phytanyl)-sn-glycerol 1-phosphate + 8 NADP+ <=> 2,3-Bis-(O-geranylgeranyl)-sn-glycerol 1-phosphate + 8 NADPH + 8 H+ (R10326, EC 1.3.1.101). Catalysed by digeranylgeranylglycerophospholipid reductase: Metfor_1011.
  2,3-Bis-(O-geranylgeranyl)-sn-glycerol 1-phosphate => 2,3-Bis-(O-phytanyl)-sn-glycerol 1-phosphate. 2,3-Bis-(O-phytanyl)-sn-glycerol 1-phosphate + Acceptor <=> 2,3-Bis-(O-geranylgeranyl)-sn-glycerol 1-phosphate + Reduced acceptor (R10331, EC 1.3.7.11). Catalysed by digeranylgeranylglycerophospholipid reductase: Metfor_1011.
  Glycerone phosphate => sn-Glycerol 1-phosphate. sn-Glycerol 1-phosphate + NADP+ <=> Glycerone phosphate + NADPH + H+ (R05680, EC 1.1.1.261). Catalysed by glycerol-1-phosphate dehydrogenase [NAD(P)+]: Metfor_0992.
  Phosphatidylglycerol => Cardiolipin. 2 Phosphatidylglycerol <=> Cardiolipin + Glycerol (R07390, EC 2.7.8.-). Catalysed by cardiolipin synthase A/B: Metfor_2693.

This pathway is Glycerophospholipid metabolism - Methanoregula formicica.
KEGG pathway mfo00564
Class: Metabolism > Lipid metabolism
